L-tryptophan biosynthesis in Streptomyces griseofuscus

Class: Amino-acid biosynthesis. Proteins placed by automatic annotation (unreviewed entries).

Sub-pathway: L-tryptophan from chorismate
Step 1 of 5: anthranilate synthase (EC 4.1.3.27). Genes: trpE (CQW44_01245, A0A3R8RHH2)
  chorismate + L-glutamine = anthranilate + pyruvate + L-glutamate + H(+) [RHEA:21732]
Step 2 of 5: anthranilate phosphoribosyltransferase (EC 2.4.2.18). Genes: trpD (CQW44_01770, A0A3R8WYE1)
  N-(5-phospho-beta-D-ribosyl)anthranilate + diphosphate = 5-phospho-alpha-D-ribose 1-diphosphate + anthranilate [RHEA:11768]
Step 3 of 5: phosphoribosylanthranilate isomerase (EC 5.3.1.24); 1-(5-phosphoribosyl)-5-[(5-phosphoribosylamino)methylideneamino]imidazole-4-carboxamide isomerase (EC 5.3.1.16). Genes: priA (CQW44_01285, A0A3R8RQL4)
  N-(5-phospho-beta-D-ribosyl)anthranilate = 1-(2-carboxyphenylamino)-1-deoxy-D-ribulose 5-phosphate [RHEA:21540]
  1-(5-phospho-beta-D-ribosyl)-5-[(5-phospho-beta-D-ribosylamino)methylideneamino]imidazole-4-carboxamide = 5-[(5-phospho-1-deoxy-D-ribulos-1-ylimino)methylamino]-1-(5-phospho-beta-D-ribosyl)imidazole-4-carboxamide [RHEA:15469]
Step 4 of 5: indole-3-glycerol-phosphate synthase (EC 4.1.1.48). Genes: trpC (CQW44_01225, A0A1X4GMR0)
  1-(2-carboxyphenylamino)-1-deoxy-D-ribulose 5-phosphate + H(+) = (1S,2R)-1-C-(indol-3-yl)glycerol 3-phosphate + CO2 + H2O [RHEA:23476]
Step 5 of 5: tryptophan synthase (EC 4.2.1.20). Genes: trpA (CQW44_01210, A0A3R8QG42), trpB (CQW44_01215, A0A3R8SHB5), trpB (CQW44_06355, A0A426SDM2)
  (1S,2R)-1-C-(indol-3-yl)glycerol 3-phosphate + L-serine = D-glyceraldehyde 3-phosphate + L-tryptophan + H2O [RHEA:10532]
